# Flagellar assembly - Providencia heimbachae
KEGG pathway phei02040
Organism: Providencia heimbachae (Prokaryotes > Bacteria > Enterobacteria > Providencia)
Derived from the reference map by orthology, which does not show that the pathway is active here.
Class: Cellular Processes > Cell motility

Genes:
* flgB (NCTC12003_02578): flagellar basal-body rod protein FlgB [K02387]
* flgC (NCTC12003_02577): flagellar basal-body rod protein FlgC [K02388]
* flgD (NCTC12003_02576): flagellar basal-body rod modification protein FlgD [K02389]
* flgE (NCTC12003_02575): flagellar hook protein FlgE [K02390]
* flgF (NCTC12003_02574): flagellar basal-body rod protein FlgF [K02391]
* flgG (NCTC12003_02573): flagellar basal-body rod protein FlgG [K02392]
* flgH (NCTC12003_02572): flagellar L-ring protein FlgH [K02393]
* flgI (NCTC12003_02571): flagellar P-ring protein FlgI [K02394]
* flgJ (NCTC12003_02570): peptidoglycan hydrolase FlgJ [K02395]
* flgK (NCTC12003_02569): flagellar hook-associated protein 1 [K02396]
* flgL (NCTC12003_02568): flagellar hook-associated protein 3 FlgL [K02397]
* flgM (NCTC12003_02580): negative regulator of flagellin synthesis FlgM [K02398]
* NCTC12003_02581: flagella synthesis chaperone protein FlgN [K02399]
* flhA (NCTC12003_02582): flagellar biosynthesis protein FlhA [K02400]
* flhB (NCTC12003_02583): flagellar biosynthesis protein FlhB [K02401]
* flhC (NCTC12003_02599): Flagellar transcriptional regulator FlhC [K02402]
* flhD (NCTC12003_02600): Flagellar transcriptional regulator FlhD [K02403]
* fliA (NCTC12003_02539): RNA polymerase sigma factor FliA [K02405]
* fliC1 (NCTC12003_02540): flagellin [K02406]
* fliD (NCTC12003_02541): flagellar hook-associated protein 2 [K02407]
* fliE (NCTC12003_02550): flagellar hook-basal body complex protein FliE [K02408]
* fliF (NCTC12003_02551): flagellar M-ring protein FliF [K02409]
* fliG (NCTC12003_02552): flagellar motor switch protein FliG [K02410]
* fliI (NCTC12003_02554): flagellum-specific ATP synthase [K02412; EC 7.4.2.8]
* fliJ (NCTC12003_02555): flagellar protein FliJ [K02413]
* fliK (NCTC12003_02556): flagellar hook-length control protein FliK [K02414]
* fliM (NCTC12003_02558): flagellar motor switch protein FliM [K02416]
* fliN (NCTC12003_02559): flagellar motor switch protein FliN [K02417]
* fliO (NCTC12003_02560): flagellar protein FliO/FliZ [K02418]
* fliP_2 (NCTC12003_02561): flagellar biosynthesis protein FliP [K02419]
* fliQ_2 (NCTC12003_02562): flagellar biosynthesis protein FliQ [K02420]
* fliR (NCTC12003_02563): flagellar biosynthesis protein FliR [K02421]
* fliS (NCTC12003_02542): flagellar secretion chaperone FliS [K02422]
* fliT (NCTC12003_02543): flagellar protein FliT [K02423]
* motA (NCTC12003_02598): chemotaxis protein MotA [K02556]
* motB (NCTC12003_02597): chemotaxis protein MotB [K02557]
* rpoD (NCTC12003_03138): RNA polymerase primary sigma factor [K03086]
